Selenocysteinyl-tRNA(Sec) biosynthesis in Equus caballus

Class: Aminoacyl-tRNA biosynthesis. Proteins placed by automatic annotation (unreviewed entries).

Sub-pathway: L-seryl-tRNA(Sec) from L-serine and tRNA(Sec)
Step 1 of 1: serine--tRNA ligase (EC 6.1.1.11). Genes: K9K427, SARS1 (A0A3Q2GVC4)
  tRNA(Ser) + L-serine + ATP = L-seryl-tRNA(Ser) + AMP + diphosphate + H(+) [RHEA:12292]
  tRNA(Sec) + L-serine + ATP = L-seryl-tRNA(Sec) + AMP + diphosphate + H(+) [RHEA:42580]
Step 1 of 1: serine--tRNA ligase (EC 6.1.1.11). Genes: SARS1 (F7BTP3), ENSECAG00000019654.4 (F7D8E1)
  tRNA(Sec) + L-serine + ATP = L-seryl-tRNA(Sec) + AMP + diphosphate + H(+) [RHEA:42580]
  tRNA(Ser) + L-serine + ATP = L-seryl-tRNA(Ser) + AMP + diphosphate + H(+) [RHEA:12292]

Sub-pathway: selenocysteinyl-tRNA(Sec) from L-seryl-tRNA(Sec) (archaeal/eukaryal route)
Step 2 of 2: O-phospho-L-seryl-tRNA(Sec):L-selenocysteinyl-tRNA synthase (EC 2.9.1.2). Genes: ENSECAG00000009932.3 (F6Q7N6), K9KG51
  O-phospho-L-seryl-tRNA(Sec) + selenophosphate + H2O = L-selenocysteinyl-tRNA(Sec) + 2 phosphate [RHEA:25041]
